L-phenylalanine biosynthesis in Slackia equolifaciens

Class: Amino-acid biosynthesis. Proteins placed by automatic annotation (unreviewed entries).

Sub-pathway: phenylpyruvate from prephenate
Step 1 of 1: prephenate dehydratase (EC 4.2.1.51); chorismate mutase (EC 5.4.99.5). Genes: DMP06_04590 (A0A3N0B1N2)
  prephenate + H(+) = 3-phenylpyruvate + CO2 + H2O [RHEA:21648]
  chorismate = prephenate [RHEA:13897]
